Target: Rnf212
Organism: Mus musculus (translated from human by orthology)
Identifier: F6TQD1
Protein name: Probable E3 SUMO-protein ligase RNF212

Regulation collected from pathway and interaction resources:
Ar (Androgen receptor) regulates transcription of Rnf212 [HTRIdb; PMID 20610535]